Organism: Cardamine hirsuta
Source: MapMan bin assignment (PLAZA 5.0)

Genes assigned to this bin (7):
CARHR252720, CARHR264570, CARHR201390, CARHR248780, CARHR201380, CARHR110050, CARHR000530

MapMan bin: Solute transport > carrier-mediated transport > CPA superfamily > CPA-2 family > proton:potassium cation antiporter (KEA)
Identifier: 24.2.8.2.2
Parent bin: Solute transport > carrier-mediated transport > CPA superfamily > CPA-2 family
